IMP biosynthesis via de novo pathway in Pelodiscus sinensis

Class: Purine metabolism. Proteins placed by automatic annotation (unreviewed entries).

Sub-pathway: 5-amino-1-(5-phospho-D-ribosyl)imidazole from N(2)-formyl-N(1)-(5-phospho-D-ribosyl)glycinamide
Step 2 of 2: phosphoribosylformylglycinamidine cyclo-ligase (EC 6.3.3.1); phosphoribosylamine--glycine ligase (EC 6.3.4.13); phosphoribosylglycinamide formyltransferase 1 (EC 2.1.2.2). Genes: GART (K7FNB9), ENSPSIG00000010542.1 (K7FV32)
  2-formamido-N(1)-(5-O-phospho-beta-D-ribosyl)acetamidine + ATP = 5-amino-1-(5-phospho-beta-D-ribosyl)imidazole + ADP + phosphate + H(+) [RHEA:23032]
  5-phospho-beta-D-ribosylamine + glycine + ATP = N(1)-(5-phospho-beta-D-ribosyl)glycinamide + ADP + phosphate + H(+) [RHEA:17453]
  N(1)-(5-phospho-beta-D-ribosyl)glycinamide + (6R)-10-formyltetrahydrofolate = N(2)-formyl-N(1)-(5-phospho-beta-D-ribosyl)glycinamide + (6S)-5,6,7,8-tetrahydrofolate + H(+) [RHEA:15053]

Sub-pathway: 5-amino-1-(5-phospho-D-ribosyl)imidazole-4-carboxamide from 5-amino-1-(5-phospho-D-ribosyl)imidazole-4-carboxylate
Step 2 of 2: adenylosuccinate lyase (EC 4.3.2.2). Genes: ENSPSIG00000005445.1 (K7FCZ6)
  N(6)-(1,2-dicarboxyethyl)-AMP = fumarate + AMP [RHEA:16853]
  (2S)-2-[5-amino-1-(5-phospho-beta-D-ribosyl)imidazole-4-carboxamido]succinate = 5-amino-1-(5-phospho-beta-D-ribosyl)imidazole-4-carboxamide + fumarate [RHEA:23920]
Step 2 of 2: adenylosuccinate lyase (EC 4.3.2.2). Genes: ENSPSIG00000005445.1 (K7FD04)
  (2S)-2-[5-amino-1-(5-phospho-beta-D-ribosyl)imidazole-4-carboxamido]succinate = 5-amino-1-(5-phospho-beta-D-ribosyl)imidazole-4-carboxamide + fumarate [RHEA:23920]
  N(6)-(1,2-dicarboxyethyl)-AMP = fumarate + AMP [RHEA:16853]

Sub-pathway: IMP from 5-formamido-1-(5-phospho-D-ribosyl)imidazole-4-carboxamide
Step 1 of 1: IMP cyclohydrolase (EC 3.5.4.10); phosphoribosylaminoimidazolecarboxamide formyltransferase (EC 2.1.2.3). Genes: ENSPSIG00000015711.1 (K7GC26)
  IMP + H2O = 5-formamido-1-(5-phospho-D-ribosyl)imidazole-4-carboxamide [RHEA:18445]
  (6R)-10-formyltetrahydrofolate + 5-amino-1-(5-phospho-beta-D-ribosyl)imidazole-4-carboxamide = 5-formamido-1-(5-phospho-D-ribosyl)imidazole-4-carboxamide + (6S)-5,6,7,8-tetrahydrofolate [RHEA:22192]
  10-formyldihydrofolate + 5-amino-1-(5-phospho-beta-D-ribosyl)imidazole-4-carboxamide = 5-formamido-1-(5-phospho-D-ribosyl)imidazole-4-carboxamide + 7,8-dihydrofolate [RHEA:59144]

Sub-pathway: N(1)-(5-phospho-D-ribosyl)glycinamide from 5-phospho-alpha-D-ribose 1-diphosphate
Step 1 of 2: amidophosphoribosyltransferase (EC 2.4.2.14). Genes: ENSPSIG00000013312.1 (K7G3R4)
  5-phospho-beta-D-ribosylamine + L-glutamate + diphosphate = 5-phospho-alpha-D-ribose 1-diphosphate + L-glutamine + H2O [RHEA:14905]

Not placed at a step:
Other members. Genes: ENSPSIG00000013075.1 (K7G325), ENSPSIG00000016151.1 (K7GDK9)
